Organism: Spirodela polyrhiza
Source: MapMan bin assignment (MapMan store resource 545)

Genes assigned to this bin (1):
- spipo0g0014800

MapMan bin: External stimuli response > temperature > cold response > cold sensor (COLD1)
Identifier: 26.4.3.1
Parent bin: External stimuli response > temperature > cold response
